Path2Models BMID000000141823: Pentose and glucuronate interconversions
Organism: Uncinocarpus reesii (strain UAMH 1704)
6 reactions and 7 genes.
The model assigns no subsystems; reactions are grouped by the KEGG pathway of their KEGG reaction, so a group may be only a fragment of its pathway. Arrows are two-way because the pipeline did not curate directions.

reaction | equation | compartment | EC | gene rule | PMID
MNXR4653_i: D-Ribulose-5-phosphate 3-epimerase | D-xylulose 5-phosphate(2-) <-> D-ribulose 5-phosphate(2-) | intracellular | 5.1.3.1 | UREG_01334 | -
MNXR35620_i: ATP:D-xylulose 5-phosphotransferase | H(+) + D-xylulose 5-phosphate(2-) + ADP <-> ATP + D-Xylulose | intracellular | 2.7.1.17 | UREG_01888 | -
MNXR32599_i: Xylitol:NAD+ 2-oxidoreductase (D-xylulose-forming) | H(+) + NADH(2-) + D-Xylulose <-> xylitol + NAD(+) | intracellular | 1.1.1.9 | UREG_07581 | -
MNXR6834_i: 2-Dehydro-3-deoxy-D-gluconate:NAD+ 5-oxidoreductase | H(+) + NADH(2-) + 3-deoxy-D-glycero-hexo-2,5-diulosonate <-> 2-dehydro-3-deoxy-D-gluconate + NAD(+) | intracellular | 1.1.1.125, 1.1.1.127 | UREG_07048 | -
MNXR37123_i: UTP:alpha-D-glucose-1-phosphate uridylyltransferase | H(+) + diphosphate(3-) + UDP-D-glucose(2-) <-> H(+) + UTP (3-) + alpha-D-glucose 1-phosphate(2-) | intracellular | 2.7.7.9 | UREG_01688 | -
MNXR5727_i: 2,5-dioxopentanoate:NADP+ 5-oxidoreductase | H2O + NADP(+) + 2,5-dioxopentanoate <-> 2 H(+) + 2-oxoglutarate + NADPH | intracellular | 1.2.1.-, 1.2.1.26, 1.2.1.3 | UREG_04597 or UREG_04722 | -

Genes: UREG_01334, UREG_01888, UREG_07581, UREG_01688, UREG_07048, UREG_04597, UREG_04722